Organism: Equus caballus

Ligands in cell-cell communication lists:
- DSC1: listed by ConnectomeDB2025; inferred from the human pair; PMID 27298358
- DSC2: listed by ConnectomeDB2025; inferred from the human pair; PMID 27298358
- DSC3: listed by ConnectomeDB2025; inferred from the human pair; PMID 27298358
- [this receptor]: listed by ConnectomeDB2025; inferred from the human pair; PMID 21098030

Receptor: DSG3